UDP-alpha-D-glucuronate biosynthesis in Paenibacillus protaetiae

Class: Nucleotide-sugar biosynthesis. Proteins placed by automatic annotation (unreviewed entries).

Sub-pathway: UDP-alpha-D-glucuronate from UDP-alpha-D-glucose
Step 1 of 1: UDP-glucose 6-dehydrogenase (EC 1.1.1.22). Genes: ET464_13150 (A0A4P6EX33), ET464_10405 (A0A4P6EYA8), ET464_16725 (A0A4P6F3P3)
  UDP-alpha-D-glucose + 2 NAD(+) + H2O = UDP-alpha-D-glucuronate + 2 NADH + 3 H(+) [RHEA:23596]
